Organism: Paremcibacter congregatus ZYLT, genome GCF_006385135.1 (Alphaproteobacteria); 17 of 23 orthologous groups of one pathway present.

- AroG2, 3-deoxy-D-arabino-heptulosonate 7-phosphate (DAHP) synthase (COG3200; EC 2.5.1.54): FIV45_RS07015 (WP_099471659.1, 462 aa)
  D-erythrose 4-phosphate + phosphoenolpyruvate + H2O = 7-phospho-2-dehydro-3-deoxy-D-arabino-heptonate + phosphate
- AroB, 3-dehydroquinate synthetase (COG0337; EC 4.2.3.4): FIV45_RS17880 (WP_099474225.1, 375 aa)
  7-phospho-2-dehydro-3-deoxy-D-arabino-heptonate = 3-dehydroquinate + phosphate
- AroQ, 3-dehydroquinate dehydratase (COG0757; EC 4.2.1.10): FIV45_RS09395 (WP_099474874.1, 149 aa)
  3-dehydroquinate = 3-dehydroshikimate + H2O
- AroE, Shikimate 5-dehydrogenase (COG0169; EC 1.1.1.25): FIV45_RS17930 (WP_099474210.1, 287 aa)
  shikimate + NADP(+) = 3-dehydroshikimate + NADPH + H(+)
- AroK, Shikimate kinase (COG0703; EC 2.7.1.71): FIV45_RS17875 (WP_099474227.1, 236 aa)
  shikimate + ATP = 3-phosphoshikimate + ADP + H(+)
- AroA, 5-enolpyruvylshikimate-3-phosphate synthase (COG0128; EC 2.5.1.19): FIV45_RS01055 (WP_099474354.1, 444 aa)
  3-phosphoshikimate + phosphoenolpyruvate = 5-O-(1-carboxyvinyl)-3-phosphoshikimate + phosphate
- AroC, Chorismate synthase (COG0082; EC 4.2.3.5): FIV45_RS05785 (WP_099471438.1, 357 aa)
  5-O-(1-carboxyvinyl)-3-phosphoshikimate = chorismate + phosphate
- PheA, Chorismate mutase (COG1605; EC 5.4.99.5): FIV45_RS05505 (WP_235868120.1, 105 aa), FIV45_RS07250 (WP_099471704.1, 115 aa)
  chorismate = prephenate
- PheA2, Prephenate dehydratase (COG0077; EC 4.2.1.51): FIV45_RS03770 (WP_099471027.1, 286 aa)
  prephenate + H(+) = 3-phenylpyruvate + CO2 + H2O
- TyrA, Prephenate dehydrogenase (COG0287; EC 1.3.1.12): FIV45_RS15550 (WP_099473236.1, 307 aa)
  prephenate + NAD(+) = 3-(4-hydroxyphenyl)pyruvate + CO2 + NADH
- TrpE, Anthranilate/para-aminobenzoate synthases component I (COG0147): FIV45_RS07295 (WP_099471714.1, 508 aa), FIV45_RS13815 (WP_099475156.1, 605 aa)
- PabA, Anthranilate/para-aminobenzoate synthase component II (glutamine amidotransferase) (COG0512): FIV45_RS10690 (WP_099472248.1, 198 aa)
- TrpD, Anthranilate phosphoribosyltransferase glycosyltransferase domain (COG0547; EC 2.4.2.18): FIV45_RS05670 (WP_099471417.1, 328 aa), FIV45_RS10695 (WP_099472247.1, 343 aa)
  N-(5-phospho-beta-D-ribosyl)anthranilate + diphosphate = 5-phospho-alpha-D-ribose 1-diphosphate + anthranilate
- TrpF, Phosphoribosylanthranilate isomerase (COG0135; EC 5.3.1.24): FIV45_RS01025 (WP_099474366.1, 225 aa)
  N-(5-phospho-beta-D-ribosyl)anthranilate = 1-(2-carboxyphenylamino)-1-deoxy-D-ribulose 5-phosphate
- TrpC, Indole-3-glycerol phosphate synthase (COG0134; EC 4.1.1.48): FIV45_RS10700 (WP_099472246.1, 264 aa)
  1-(2-carboxyphenylamino)-1-deoxy-D-ribulose 5-phosphate + H(+) = (1S,2R)-1-C-(indol-3-yl)glycerol 3-phosphate + CO2 + H2O
- TrpA, Tryptophan synthase alpha chain (COG0159; EC 4.2.1.20): FIV45_RS01015 (WP_099474370.1, 276 aa)
  (1S,2R)-1-C-(indol-3-yl)glycerol 3-phosphate + L-serine = D-glyceraldehyde 3-phosphate + L-tryptophan + H2O
- TrpB, Tryptophan synthase beta chain (COG0133; EC 4.2.1.20): FIV45_RS01020 (WP_099474368.1, 403 aa)
  (1S,2R)-1-C-(indol-3-yl)glycerol 3-phosphate + L-serine = D-glyceraldehyde 3-phosphate + L-tryptophan + H2O
Not found in this genome: AroGA (COG2876), AroG1 (COG0722), AroD (COG0710), AroK2 (COG1685), AroH (COG4401), TrpB2 (COG1350)

Pathway or system: Aromatic amino acid biosynthesis.
